Phospholipid biosynthesis in Actinopolymorpha singaporensis DSM 22024

Genome GCF_900104745.1 (Actinomycetota); 5 of 8 orthologous groups present.

- PlsC, 1-acyl-sn-glycerol-3-phosphate acyltransferase (COG0204; EC 2.3.1.51): BLU27_RS10285 (WP_092652740.1, 340 aa), BLU27_RS21045 (WP_092655376.1, 244 aa), BLU27_RS23525 (WP_092655821.1, 310 aa), BLU27_RS26030 (WP_241827645.1, 258 aa)
- CdsA, CDP-diglyceride synthetase (COG0575; EC 2.7.7.41): BLU27_RS25660 (WP_241827637.1, 299 aa)
- Cls, Phosphatidylserine/phosphatidylglycerophosphate/cardiolipin synthase (COG1502; EC 2.7.8.8): BLU27_RS04715 (WP_092650887.1, 534 aa)
- PgsA, Phosphatidylglycerophosphate synthase (COG0558; EC 2.7.8.5): BLU27_RS06800 (WP_197681712.1, 230 aa), BLU27_RS12765 (WP_197681821.1, 232 aa), BLU27_RS14420 (WP_092654109.1, 255 aa), BLU27_RS14435 (WP_157728528.1, 639 aa), BLU27_RS23150 (WP_092655760.1, 207 aa), BLU27_RS25175 (WP_092658253.1, 191 aa)
- PgpB, Membrane-associated phospholipid phosphatase (COG0671; EC 3.1.3.27): BLU27_RS05035 (WP_157728243.1, 680 aa), BLU27_RS16965 (WP_197681468.1, 217 aa), BLU27_RS17180 (WP_092654698.1, 96 aa), BLU27_RS26490 (WP_092656295.1, 462 aa), BLU27_RS26990 (WP_092656420.1, 357 aa)
Not found in this genome: PlsB (COG2937), Psd (COG0688), PgpA (COG1267)
